# One carbon pool by folate - Thermoleptolyngbya sichuanensis
KEGG pathway theu00670
Organism: Thermoleptolyngbya sichuanensis (Prokaryotes > Bacteria > Cyanobacteriota > Thermoleptolyngbya)
Projected from a reference pathway through KEGG orthologs, so not all of it need apply to this organism.
Class: Metabolism > Metabolism of cofactors and vitamins

## C1-unit interconversion, prokaryotes (module M00140, partly present)
1. Tetrahydrofolate <=> 5,10-Methylenetetrahydrofolate. 5,10-Methylenetetrahydrofolate + Glycine + H2O <=> Tetrahydrofolate + L-Serine (R00945, EC 2.1.2.1). Catalysed by glycine hydroxymethyltransferase: HPC62_00945.
2. 5,10-Methylenetetrahydrofolate <=> 5,10-Methenyltetrahydrofolate. 5,10-Methylenetetrahydrofolate + NADP+ <=> 5,10-Methenyltetrahydrofolate + NADPH (R01220, EC 1.5.1.5). Catalysed by methylenetetrahydrofolate dehydrogenase (NADP+) / methenyltetrahydrofolate cyclohydrolase: folD (HPC62_01175).
3. 5,10-Methenyltetrahydrofolate <=> 10-Formyltetrahydrofolate. 5,10-Methenyltetrahydrofolate + H2O <=> 10-Formyltetrahydrofolate + H+ (R01655, EC 3.5.4.9). Catalysed by methylenetetrahydrofolate dehydrogenase (NADP+) / methenyltetrahydrofolate cyclohydrolase: folD.
4. 10-Formyltetrahydrofolate <=> Tetrahydrofolate. Reaction R00943. No gene is listed for this step.

## Methionine degradation (module M00035, partly present)
1. L-Methionine => S-Adenosyl-L-methionine. Orthophosphate + Diphosphate + S-Adenosyl-L-methionine <=> ATP + L-Methionine + H2O (R00177, EC 2.5.1.6). Catalysed by S-adenosylmethionine synthetase: HPC62_16645.
2. S-Adenosyl-L-methionine => S-Adenosyl-L-homocysteine. S-Adenosyl-L-methionine + DNA cytosine <=> S-Adenosyl-L-homocysteine + 5-Methylcytosine in DNA (R04858, EC 2.1.1.37). Catalysed by DNA (cytosine-5)-methyltransferase 1: HPC62_09205.
3. S-Adenosyl-L-homocysteine => L-Homocysteine. S-Adenosyl-L-homocysteine + H2O <=> Adenosine + L-Homocysteine (R00192, EC 3.13.2.1). Catalysed by adenosylhomocysteinase: HPC62_10905.
4. L-Serine + L-Homocysteine => L-Cystathionine. Reaction R01290. No gene is listed for this step.

## Further reactions
- Betaine aldehyde => Betaine. Betaine aldehyde + NAD+ + H2O <=> Betaine + NADH + 2 H+ (R02565, EC 1.2.1.8). Catalysed by betaine-aldehyde dehydrogenase: HPC62_10230.
- Betaine aldehyde => Betaine. Betaine aldehyde + NADP+ + H2O <=> Betaine + NADPH + 2 H+ (R02566, EC 1.2.1.8). Catalysed by betaine-aldehyde dehydrogenase: HPC62_10230.
- 5-Methyltetrahydrofolate <=> Tetrahydrofolate. 5-Methyltetrahydrofolate + L-Homocysteine <=> Tetrahydrofolate + L-Methionine (R00946, EC 2.1.1.13). Catalysed by 5-methyltetrahydrofolate--homocysteine methyltransferase: metH (HPC62_14730).
- Tetrahydrofolate <=> 5,10-Methylenetetrahydrofolate. [Protein]-S8-aminomethyldihydrolipoyllysine + Tetrahydrofolate <=> Dihydrolipoylprotein + 5,10-Methylenetetrahydrofolate + Ammonia (R04125, EC 2.1.2.10). Catalysed by glycine cleavage system T protein (aminomethyltransferase): gcvT (HPC62_00525).
- 5,10-Methylenetetrahydrofolate <=> Tetrahydrofolate. 5,10-Methylenetetrahydrofolate + dUMP + NADPH + H+ <=> Tetrahydrofolate + dTMP + NADP+ (R06613, EC 2.1.1.148). Catalysed by thymidylate synthase (FAD): thyX (HPC62_09700).
- 5,10-Methylenetetrahydrofolate => 5-Methyltetrahydrofolate. 5-Methyltetrahydrofolate + NAD+ <=> 5,10-Methylenetetrahydrofolate + NADH + H+ (R07168, EC 1.5.1.54). Catalysed by methylenetetrahydrofolate reductase (NADH): HPC62_10745.
- 5,10-Methenyltetrahydrofolate => Folinic acid. Folinic acid <=> 5,10-Methenyltetrahydrofolate + H2O (R02300, EC 2.1.2.10). Catalysed by glycine cleavage system T protein (aminomethyltransferase): gcvT.
- Folinic acid => 5,10-Methenyltetrahydrofolate. ATP + Folinic acid + H+ <=> ADP + Orthophosphate + 5,10-Methenyltetrahydrofolate (R02301, EC 6.3.3.2). Catalysed by 5-formyltetrahydrofolate cyclo-ligase: HPC62_02715, HPC62_19530.
- 5,10-Methenyltetrahydrofolate => Tetrahydrofolate. 5'-Phosphoribosylglycinamide + 5,10-Methenyltetrahydrofolate + H2O <=> 5'-Phosphoribosyl-N-formylglycinamide + Tetrahydrofolate (R04326, EC 2.1.2.2). Catalysed by phosphoribosylglycinamide formyltransferase 1: HPC62_18065.
- 10-Formyltetrahydrofolate => Tetrahydrofolate. 10-Formyltetrahydrofolate + H2O <=> Formate + Tetrahydrofolate (R00944, EC 3.5.1.10). Catalysed by formyltetrahydrofolate deformylase: purU (HPC62_00805).
- 10-Formyltetrahydrofolate <=> Tetrahydrofolate. 10-Formyltetrahydrofolate + 5'-Phosphoribosylglycinamide <=> Tetrahydrofolate + 5'-Phosphoribosyl-N-formylglycinamide (R04325, EC 2.1.2.2). Catalysed by phosphoribosylglycinamide formyltransferase 1: HPC62_18065.
- 10-Formyltetrahydrofolate <=> Tetrahydrofolate. 10-Formyltetrahydrofolate + 1-(5'-Phosphoribosyl)-5-amino-4-imidazolecarboxamide <=> Tetrahydrofolate + 1-(5'-Phosphoribosyl)-5-formamido-4-imidazolecarboxamide (R04560, EC 2.1.2.3). Catalysed by phosphoribosylaminoimidazolecarboxamide formyltransferase / IMP cyclohydrolase: purH (HPC62_03400).

## Other genes on the map
- gcvP (HPC62_22005): aminomethyl-transferring glycine dehydrogenase [K00281; EC 1.4.4.2]
- lpdA (HPC62_07670): dihydrolipoyl dehydrogenase [K00382; EC 1.8.1.4]
- gcvH (HPC62_00520): glycine cleavage system protein GcvH [K02437]
- HPC62_19235: DUF1989 domain-containing protein [K28979; EC 4.1.2.32]

## Modules complete in this genome
- Glycine cleavage system (M00621)
